PlantSEED subsystem: Ubiquinone biosynthesis

Organism: Physcomitrium patens. PlantSEED functional roles with their genes and reactions; genes were assigned by protein similarity to curated Arabidopsis enzymes.

Solanesyl diphosphate synthase (EC 2.5.1.85)
  genes: Phpat.016G066300.1, Phpat.027G006500.1, Phpat.003G123500.1, Phpat.008G027600.1
  Isopentenyldiphosphate + pendp => PPi + all-trans-Hexaprenyl diphosphate
  Isopentenyldiphosphate + Geranylgeranyl diphosphate => PPi + pendp
  Isopentenyldiphosphate + Solanesyl diphosphate => PPi + all trans Decaprenyl diphosphate
  Isopentenyldiphosphate + Farnesylfarnesylgeraniol => PPi + Solanesyl diphosphate
  Isopentenyldiphosphate + Farnesyldiphosphate => PPi + Geranylgeranyl diphosphate
  Isopentenyldiphosphate + all-trans-Heptaprenyl diphosphate => PPi + Farnesylfarnesylgeraniol
  Isopentenyldiphosphate + all-trans-Hexaprenyl diphosphate => PPi + all-trans-Heptaprenyl diphosphate
4-hydroxybenzoate polyprenyltransferase (EC 2.5.1.39)
  genes: Phpat.017G045600.1
  4-Hydroxybenzoate + Solanesyl diphosphate => PPi + Nonaprenyl-4-hydroxybenzoate
Ubiquinone biosynthesis monooxygenase COQ6 (EC 1.14.13.-), required for C5-hydroxylation step
  genes: Phpat.026G043000.1
  NADPH + O2 + H+ + Nonaprenyl-4-hydroxybenzoate => H2O + NADP + 3,4-dihydroxy-5-all-trans-nonaprenylbenzoate
3,4-dihydroxy-5-polyprenylbenzoate methyltransferase (EC 2.1.1.114)
  genes: Phpat.016G052400.1
  S-Adenosyl-L-methionine + 3,4-dihydroxy-5-all-trans-nonaprenylbenzoate <=> S-Adenosyl-homocysteine + H+ + 3-(3,7,11,15,19,23-nonamethyltetracosa-2,6,10,14,18,22-hexaenyl) -4-hydroxy-5-methoxy-benzoic acid
Ubiquinone/menaquinone biosynthesis methyltransferase UbiE (EC 2.1.1.-)
  genes: Phpat.003G085300.1
  S-Adenosyl-L-methionine + 2-methoxy-6-all trans-nonaprenyl-2-methoxy-1,4-benzoquinol <=> S-Adenosyl-homocysteine + H+ + 2-nonaprenyl-3-methyl-6-methoxy-1,4-benzoquinol
3-demethylubiquinol 3-O-methyltransferase (EC 2.1.1.64)
  genes: Phpat.016G052400.1
  S-Adenosyl-L-methionine + 3-demethylubiquinol-9 <=> S-Adenosyl-homocysteine + H+ + ubiquinol(9)

Class: Cofactors

MetaCyc pathways covered: ubiquinol-9 biosynthesis (eukaryotic)